EMBL GEMs Providencia heimbachae P12672: genome-scale metabolic model of Providencia heimbachae P12672
Built automatically with CarveMe from the RefSeq genome (Machado et al. 2018, PMID 30192979).

The model has 2355 reactions, 1534 metabolites and 1119 genes. Metabolites by compartment: cytosol 881, periplasm 373, extracellular space 280.
The model file names no subsystems; reactions are grouped by the subsystem or pathway that their identifiers have in BiGG, VMH, KEGG or MetaCyc, so a group may be only a fragment of its pathway.

Subsystems (reactions, genes):
- Exchange and demand reactions: 277, 0
- Transport, Inner Membrane: 242, 154
- Transport, Outer Membrane Porin: 229, 9
- Glycerophospholipid metabolism: 224, 25
- Cofactor and Prosthetic Group Biosynthesis: 175, 170
- Nucleotide Salvage Pathway: 138, 73
- Cell Envelope Biosynthesis: 122, 52
- Alternate Carbon Metabolism: 111, 110
- Transport: 83, 117
- Transport, extracellular: 63, 50
- Lipopolysaccharide Biosynthesis / Recycling: 59, 49
- Membrane Lipid Metabolism: 58, 27
- Oxidative Phosphorylation: 50, 73
- Inorganic Ion Transport and Metabolism: 43, 44
- Transport, Outer Membrane: 32, 15
- Murein Recycling: 30, 27
- Arginine and proline metabolism: 25, 24
- Purine and Pyrimidine Biosynthesis: 23, 24
- Tyrosine, Tryptophan, and Phenylalanine Metabolism: 22, 27
- Glycolysis / Gluconeogenesis: 21, 28
- Methionine Metabolism: 19, 18
- Reactions with no subsystem: 18, 15
- Valine, leucine, and isoleucine metabolism: 16, 20
- Citric Acid Cycle: 15, 25
- Histidine metabolism: 15, 16
- Nitrogen metabolism: 14, 13
- Cysteine Metabolism: 14, 29
- Threonine and Lysine Metabolism: 14, 20
- Pyruvate metabolism: 13, 18
- Glycine and Serine Metabolism: 12, 17
- Pentose phosphate pathway: 12, 13
- Murein Biosynthesis: 12, 10
- Folate Metabolism: 11, 10
- 4 hydroxyphenylacetate catabolism: 8, 10
- Alanine and Aspartate Metabolism: 8, 15
- Lysine metabolism: 8, 5
- Anaplerotic Reactions: 8, 9
- Glutamate metabolism: 6, 8
- Amino acids and related molecules: 5, 3
- Methylglyoxal Metabolism: 5, 7
- NAD Metabolism: 5, 3
- Fructose and mannose metabolism: 4, 4
- Aromatic Acid Breakdown: 3, 9
- Sulfur metabolism: 3, 3
- Putative Transporters: 3, 3
- Fatty Acid Metabolism: 3, 4
- Energy Metabolism: 3, 4
- Glycine, serine, alanine, and threonine metabolism: 3, 3
- Glyoxylate Metabolism: 3, 4
- Pentose and glucuronate interconversions: 3, 3
- Fatty Acid Degradation: 2, 2
- Vitamins and Cofactor Biosynthesis: 2, 2
- Butanoate metabolism: 2, 2
- Aromatic Compounds Degradation, Toluene Pathway: 2, 1
- Nucleotides: 2, 1
- Glycerolipid metabolism: 2, 2
- Starch and sucrose metabolism: 2, 1
- Glyoxylate and dicarboxylate metabolism: 2, 2
- Nitrite metabolism: 2, 2
- Tyrosine metabolism: 2, 3
- Pyrimidine metabolism: 2, 1
- Oxidoreduction of electron transfer metabolites: 2, 14
- Biomass and maintenance functions: 2, 4
- Respiration: 2, 1
- Benzoate degradation: 1, 1
- Stickland Reaction: 1, 1
- beta-Alanine metabolism: 1, 0
- ARG transport: 1, 1
- Glycine, serine and threonine metabolism: 1, 1
- Alternate Carbon and Nitrogen source, Amines and Polyamines Metabolism: 1, 1
- Cellulose Metabolism: 1, 0
- Other Amino Acid Metabolism: 1, 2
- Phenylacetyl-CoA pathway: 1, 3
- Fatty acid activation: 1, 1
- Methane metabolism: 1, 3
- Iron uptake and metabolism: 1, 3
- Carbohydrates and related molecules: 1, 1
- Calvin cycle/Pentose phosphate pathway: 1, 1
- Purine metabolism: 1, 1
- Central Metabolism: 1, 2
- Nucleotide Metabolism: 1, 1
- Polyprenyl Metabolism: 1, 1
- Inositol phosphate metabolism: 1, 0
- Inositol Metabolism: 1, 1
- Other: 1, 0
- Nitrate Reduction Pathway: 1, 0
- Amino Acid Metabolism: 1, 1
- Phenylalanine metabolism: 1, 5
- Raffinose Metabolism: 1, 1
- Alternate Carbon source: 1, 1
- Secondary transporters: 1, 0
- Glycogen and sucrose metabolism: 1, 0
- FUM transport: 1, 3
- Phosphate and sulfur: 1, 1
- Cofactor and Prosthetic Group Metabolism: 1, 3
- Thiamine metabolism: 1, 0
- Tryptophan metabolism: 1, 4
- Nucleotides and nucleic acids: 1, 0

Biomass reaction Biomass reaction: 0.000215957 10-Formyltetrahydrofolate + 0.497466 L-Alanine + 0.000215957 S-Adenosyl-L-methionine + 0.286451 L-Arginine + 0.233442 L-Asparagine + 0.233442 L-Aspartate + 52.4155 ATP + 0.00504062 Calcium + 0.00504062 Chloride + 0.000557809 Coenzyme A + 9.68419e-05 Co2+ + 0.129292 CTP + 0.000686609 Cu2+ + 0.0886878 L-Cysteine + 0.0253397 DATP + 0.0261638 DCTP + 0.0261638 DGTP + 0.0253397 DTTP + 0.000215957 Flavin adenine dinucleotide oxidized + 0.00650293 Fe2+ + 0.00756142 Fe3+ + 0.254849 L-Glutamine + 0.254849 L-Glutamate + 0.59329 Glycine + 0.208303 GTP + 47.0666 H2O + 0.0917461 L-Histidine + 0.281354 L-Isoleucine + 0.189029 Potassium + 0.436303 L-Leucine + 0.332324 L-Lysine + 0.148832 L-Methionine + 0.00840103 Magnesium + 0.000215957 5,10-Methylenetetrahydrofolate + 0.000669178 Mn2+ + 9.68419e-05 Menaquinol 8 + 0.00177318 Nicotinamide adenine dinucleotide + 0.000432883 Nicotinamide adenine dinucleotide phosphate + 0.179414 L-Phenylalanine + 0.214074 L-Proline + 0.000215957 Pyridoxal 5'-phosphate + 0.000215957 Riboflavin + 0.208977 L-Serine + 0.004201 Sulfate + 0.000215957 5,6,7,8-Tetrahydrofolate + 0.000215957 Thiamine diphosphate + 0.245675 L-Threonine + 0.0550478 L-Tryptophan + 0.133541 L-Tyrosine + 0.0968419 Undecaprenyl-diphospho-N-acetylmuramoyl-(N-acetylglucosamine)-L-ala-D-glu-meso-2,6-diaminopimeloyl-D-ala-D-ala + 0.139553 UTP + 0.409798 L-Valine + 0.000330231 Zinc => 52.2462 ADP + 52.2462 H+ + 52.242 Phosphate + 0.749462 Diphosphate